MapMan bin: Protein biosynthesis > organelle machinery > plastidial ribosome biogenesis > small ribosomal subunit proteome > component uS19c
Species: Solanum lycopersicum
Database: MapMan bin assignment (MapMan store resource 539)
Identifier: 17.6.2.3.19
Parent bin: Protein biosynthesis > organelle machinery > plastidial ribosome biogenesis > small ribosomal subunit proteome

Genes assigned to this bin (1):
- rps19
